MapMan bin: Protein biosynthesis > translation initiation > pre-initiation complex (PIC) > eIF2B eIF2-GDP recycling complex > eIF2B-delta
Species: Galdieria sulphuraria
Database: MapMan bin assignment (Mercator4 X4, Ensembl Plants 39)
Identifier: 17.3.1.5.4
Parent bin: Protein biosynthesis > translation initiation > pre-initiation complex (PIC) > eIF2B eIF2-GDP recycling complex

Genes assigned to this bin (1):
- Gasu_25540 (translation initiation factor eIF-2B delta subunit)
